Organism: Micromonospora olivasterospora. Proteins placed by automatic annotation (unreviewed entries).

Sub-pathway: 2-amino-4-hydroxy-6-hydroxymethyl-7,8-dihydropteridine diphosphate from 7,8-dihydroneopterin triphosphate
Step 3 of 4: dihydroneopterin aldolase (EC 4.1.2.25). Genes: JD77_01940 (A0A562I7L6)
  7,8-dihydroneopterin = 6-hydroxymethyl-7,8-dihydropterin + glycolaldehyde [RHEA:10540]
Step 4 of 4: 2-amino-4-hydroxy-6-hydroxymethyldihydropteridine diphosphokinase (EC 2.7.6.3). Genes: JD77_01939 (A0A562I865)
  6-hydroxymethyl-7,8-dihydropterin + ATP = (7,8-dihydropterin-6-yl)methyl diphosphate + AMP + H(+) [RHEA:11412]

Not placed at a step:
Other members. Genes: JD77_03180 (A0A562IB42)

Pathway: tetrahydrofolate biosynthesis (cofactor biosynthesis) in Micromonospora olivasterospora.
